Tetrahydrofolate biosynthesis in Flavobacterium caseinilyticum

Class: Cofactor biosynthesis. Proteins placed by automatic annotation (unreviewed entries).

Sub-pathway: 2-amino-4-hydroxy-6-hydroxymethyl-7,8-dihydropteridine diphosphate from 7,8-dihydroneopterin triphosphate
Step 3 of 4: dihydroneopterin aldolase (EC 4.1.2.25). Genes: folB (E0F89_00735, A0A4R5B4W3)
  7,8-dihydroneopterin = 6-hydroxymethyl-7,8-dihydropterin + glycolaldehyde [RHEA:10540]

Sub-pathway: 7,8-dihydrofolate from 2-amino-4-hydroxy-6-hydroxymethyl-7,8-dihydropteridine diphosphate and 4-aminobenzoate
Step 1 of 2: dihydropteroate synthase (EC 2.5.1.15). Genes: folP (E0F89_06975, A0A4R5AW74)
  (7,8-dihydropterin-6-yl)methyl diphosphate + 4-aminobenzoate = 7,8-dihydropteroate + diphosphate [RHEA:19949]

Sub-pathway: 5,6,7,8-tetrahydrofolate from 7,8-dihydrofolate
Step 1 of 1: dihydrofolate reductase (EC 1.5.1.3). Genes: E0F89_08825 (A0A4V2YU45)
  (6S)-5,6,7,8-tetrahydrofolate + NADP(+) = 7,8-dihydrofolate + NADPH + H(+) [RHEA:15009]

Not placed at a step:
Other members. Genes: folK (E0F89_03165, A0A4R5B1X5)
